Pathway: Riboflavin metabolism - Paucimonas lemoignei
KEGG pathway plg00740
Organism: Paucimonas lemoignei (Prokaryotes > Bacteria > Betaproteobacteria > Paucimonas)
Projected from a reference pathway through KEGG orthologs, so not all of it need apply to this organism.
Class: Metabolism > Metabolism of cofactors and vitamins

Riboflavin biosynthesis, plants and bacteria, GTP => riboflavin/FMN/FAD (module M00125, complete in this genome):
Step 1: GTP => 2,5-Diamino-6-(5-phospho-D-ribosylamino)pyrimidin-4(3H)-one. GTP + 4 H2O <=> Formate + 2,5-Diamino-6-(5-phospho-D-ribosylamino)pyrimidin-4(3H)-one + 2 Orthophosphate (R00425, EC 3.5.4.25). Catalysed by GTP cyclohydrolase II: ribA (NCTC10937_04815); 3,4-dihydroxy 2-butanone 4-phosphate synthase / GTP cyclohydrolase II: ribBA_1 (NCTC10937_03412), ribBA_2 (NCTC10937_04820).
Step 2: 2,5-Diamino-6-(5-phospho-D-ribosylamino)pyrimidin-4(3H)-one => 5-Amino-6-(5'-phosphoribosylamino)uracil. 2,5-Diamino-6-(5-phospho-D-ribosylamino)pyrimidin-4(3H)-one + H2O <=> 5-Amino-6-(5'-phosphoribosylamino)uracil + Ammonia (R03459, EC 3.5.4.26). Catalysed by diaminohydroxyphosphoribosylaminopyrimidine deaminase / 5-amino-6-(5-phosphoribosylamino)uracil reductase: ribD (NCTC10937_04822).
Step 3: 5-Amino-6-(5'-phosphoribosylamino)uracil => 5-Amino-6-(5'-phospho-D-ribitylamino)uracil. 5-Amino-6-(5'-phospho-D-ribitylamino)uracil + NADP+ <=> 5-Amino-6-(5'-phosphoribosylamino)uracil + NADPH + H+ (R03458, EC 1.1.1.193). Catalysed by diaminohydroxyphosphoribosylaminopyrimidine deaminase / 5-amino-6-(5-phosphoribosylamino)uracil reductase: ribD.
Step 4: 5-Amino-6-(5'-phospho-D-ribitylamino)uracil => 5-Amino-6-(1-D-ribitylamino)uracil. 5-Amino-6-(5'-phospho-D-ribitylamino)uracil + H2O <=> 5-Amino-6-(1-D-ribitylamino)uracil + Orthophosphate (R07280, EC 3.1.3.104). Catalysed by FMN hydrolase / 5-amino-6-(5-phospho-D-ribitylamino)uracil phosphatase: ppaX_1 (NCTC10937_00133).
Step 5: New starting compound: D-Ribulose 5-phosphate => L-3,4-Dihydroxybutan-2-one 4-phosphate. D-Ribulose 5-phosphate <=> L-3,4-Dihydroxybutan-2-one 4-phosphate + Formate (R07281, EC 4.1.99.12). Catalysed by 3,4-dihydroxy 2-butanone 4-phosphate synthase / GTP cyclohydrolase II: ribBA_1, ribBA_2.
Step 6: 5-Amino-6-(1-D-ribitylamino)uracil + L-3,4-Dihydroxybutan-2-one 4-phosphate => 6,7-Dimethyl-8-(D-ribityl)lumazine. 5-Amino-6-(1-D-ribitylamino)uracil + L-3,4-Dihydroxybutan-2-one 4-phosphate <=> 6,7-Dimethyl-8-(D-ribityl)lumazine + 2 H2O + Orthophosphate (R04457, EC 2.5.1.78). Catalysed by 6,7-dimethyl-8-ribityllumazine synthase: ribH_1 (NCTC10937_03865), ribH_2 (NCTC10937_04819).
Step 7: 6,7-Dimethyl-8-(D-ribityl)lumazine => Riboflavin. 2 6,7-Dimethyl-8-(D-ribityl)lumazine <=> Riboflavin + 5-Amino-6-(1-D-ribitylamino)uracil (R00066, EC 2.5.1.9). Catalysed by riboflavin synthase: ribE (NCTC10937_04821).
Step 8: Riboflavin => FMN. ATP + Riboflavin <=> ADP + FMN (R00549, EC 2.7.1.26). Catalysed by riboflavin kinase / FMN adenylyltransferase: ribF (NCTC10937_00942).
Step 9: FMN => FAD. ATP + FMN <=> Diphosphate + FAD (R00161, EC 2.7.7.2). Catalysed by riboflavin kinase / FMN adenylyltransferase: ribF.

Further reactions:
- FMN => Riboflavin. FMN + H2O <=> Riboflavin + Orthophosphate (R00548, EC 3.1.3.102). Catalysed by FMN hydrolase / 5-amino-6-(5-phospho-D-ribitylamino)uracil phosphatase: ppaX_1.
- FMN => Reduced FMN. Reduced FMN + NAD+ <=> FMN + NADH + H+ (R05705, EC 1.5.1.36). Catalysed by flavin reductase (NADH): hpaC (NCTC10937_03008).
- Reduced FMN => Dimethylbenzimidazole. Reduced FMN + Oxygen <=> Dimethylbenzimidazole + D-Erythrose 4-phosphate + H2O (R09083, EC 1.13.11.79). Catalysed by 5,6-dimethylbenzimidazole synthase: drgA (NCTC10937_04026).
- Dimethylallyl phosphate + Reduced FMN => Prenylated FMNH2. Dimethylallyl phosphate + Reduced FMN <=> Prenylated FMNH2 + Orthophosphate (R11225, EC 2.5.1.129). Catalysed by flavin prenyltransferase: NCTC10937_04800.
- FMN => Reduced FMN. Reduced FMN + NADP+ <=> FMN + NADPH + H+ (R05706, EC 1.5.1.38). Catalysed by FMN reductase: ssuE (NCTC10937_03578).
- Riboflavin => Reduced riboflavin. Reduced riboflavin + NAD+ <=> Riboflavin + NADH + H+ (R09750, EC 1.5.1.36). Catalysed by flavin reductase (NADH): hpaC.
- FAD => FADH2. FADH2 + NAD+ <=> FAD + NADH + H+ (R09748, EC 1.5.1.36). Catalysed by flavin reductase (NADH): hpaC.
- Dimethylallyl diphosphate => Dimethylallyl phosphate. Dimethylallyl diphosphate + H2O <=> Dimethylallyl phosphate + Orthophosphate (R12896, EC 3.6.1.-). Catalysed by ADP-ribose diphosphatase: nudF (NCTC10937_00726).

Compounds on the reference map, across all species:
FAD; GTP; FMN; D-Ribulose 5-phosphate; Dimethylallyl diphosphate; Riboflavin; Ribitol; Reduced riboflavin; 5-Amino-6-(5'-phosphoribosylamino)uracil; 2,5-Diamino-6-(5-phospho-D-ribosylamino)pyrimidin-4(3H)-one; FADH2; Prenol; Lumichrome; Reduced FMN; Dimethylbenzimidazole; 6,7-Dimethyl-8-(D-ribityl)lumazine; 5-Amino-6-(5'-phospho-D-ribitylamino)uracil; 5-Amino-6-(1-D-ribitylamino)uracil; 7-Hydroxy-6-methyl-8-ribityllumazine; L-3,4-Dihydroxybutan-2-one 4-phosphate; 2-Amino-5-formylamino-6-(5-phospho-D-ribosylamino)pyrimidin-4(3H)-one; 2,5-Diamino-6-(5-phospho-D-ribitylamino)pyrimidin-4(3H)-one; Dimethylallyl phosphate; Prenylated FMNH2

Modules complete in this genome:
- Riboflavin biosynthesis, plants and bacteria, GTP => riboflavin/FMN/FAD (M00125)

Related pathways:
- Pentose phosphate pathway; Pentose and glucuronate interconversions; Purine metabolism; Porphyrin metabolism; Terpenoid backbone biosynthesis
